A KEGG organism pathway
Organism: Propionibacterium freudenreichii subsp. shermanii CIRM-BIA1 (Prokaryotes > Bacteria > Actinomycetota > Propionibacterium)
Derived from the reference map by orthology, which does not show that the pathway is active here.

[Reaction sequence 1]
(1) D-Glucose 1-phosphate => dTDP-glucose. dTTP + D-Glucose 1-phosphate <=> Diphosphate + dTDP-glucose (R02328, EC 2.7.7.24). Catalysed by glucose-1-phosphate thymidylyltransferase: rmlA_(rfbA) (PFREUD_00470).
(2) dTDP-glucose => dTDP-4-oxo-6-deoxy-D-glucose. dTDP-glucose <=> dTDP-4-oxo-6-deoxy-D-glucose + H2O (R06513, EC 4.2.1.46). Catalysed by dTDP-glucose 4,6-dehydratase: rmlB_(rfbB) (PFREUD_00550).
(3) dTDP-4-oxo-6-deoxy-D-glucose <=> dTDP-4-dehydro-beta-L-rhamnose (R06514, EC 5.1.3.13). Catalysed by dTDP-4-dehydrorhamnose 3,5-epimerase/reductase: rmlC_(cps) (PFREUD_00540).
(4) dTDP-4-dehydro-beta-L-rhamnose => dTDP-L-rhamnose. dTDP-L-rhamnose + NADP+ <=> dTDP-4-dehydro-beta-L-rhamnose + NADPH + H+ (R02777, EC 1.1.1.133). Catalysed by dTDP-4-dehydrorhamnose 3,5-epimerase/reductase: rmlC_(cps).

[Further reactions]
- UDP-glucose => UDP-glucuronate. UDP-glucose + H2O + 2 NAD+ <=> UDP-glucuronate + 2 NADH + 2 H+ (R00286, EC 1.1.1.22). Catalysed by UDPglucose 6-dehydrogenase: udgA_(rkpK) (PFREUD_02540).
- D-Mannose 1-phosphate <=> GDP-mannose. GTP + D-Mannose 1-phosphate <=> Diphosphate + GDP-mannose (R00885, EC 2.7.7.13). Catalysed by mannose-1-phosphate guanylyltransferase: manC (PFREUD_07330).
- D-Glucose 1-phosphate <=> UDP-glucose. UTP + D-Glucose 1-phosphate <=> Diphosphate + UDP-glucose (R00289, EC 2.7.7.9). Catalysed by UTP--glucose-1-phosphate uridylyltransferase: ugpA (PFREUD_18070).
- N-Acetyl-alpha-D-glucosamine 1-phosphate => UDP-N-acetyl-alpha-D-glucosamine. UTP + N-Acetyl-alpha-D-glucosamine 1-phosphate <=> Diphosphate + UDP-N-acetyl-alpha-D-glucosamine (R00416, EC 2.7.7.23). Catalysed by bifunctional UDP-N-acetylglucosamine pyrophosphorylase / glucosamine-1-phosphate N-acetyltransferase: glmU (PFREUD_17410).

[Compounds on the reference map, across all species]
UDP-glucose; UDP-N-acetyl-alpha-D-glucosamine; UDP-alpha-D-galactose; D-Fructose 6-phosphate; GDP-mannose; D-Glucose 1-phosphate; CMP-N-acetylneuraminate; UDP-glucuronate; UDP-N-acetyl-D-galactosamine; N-Acetylneuraminate; D-Mannose 6-phosphate; GDP-L-fucose; CDP-glucose; UDP-D-galacturonate; D-Mannose 1-phosphate; N-Acetyl-D-mannosamine; dTDP-4-dehydro-beta-L-rhamnose; dTDP-glucose; UDP-N-acetyl-D-mannosamine; CDP-4-dehydro-6-deoxy-D-glucose; GDP-4-dehydro-6-deoxy-D-mannose; CDP-abequose; UDP-L-iduronate; GDP-6-deoxy-D-talose; GDP-6-deoxy-D-mannose; dTDP-6-deoxy-beta-L-talose; dTDP-L-rhamnose; CDP-3,6-dideoxy-D-glucose; CDP-3,6-dideoxy-D-mannose; UDP-alpha-D-galactofuranose; dTDP-4-amino-4,6-dideoxy-D-glucose; CDP-4-dehydro-3,6-dideoxy-D-glucose; dTDP-4-amino-4,6-dideoxy-D-galactose; N-Acetyl-alpha-D-glucosamine 1-phosphate; UDP-N-acetyl-2-amino-2-deoxy-D-glucuronate; UDP-2-acetamido-4-dehydro-2,6-dideoxyglucose; UDP-2-acetamido-4-amino-2,4,6-trideoxy-alpha-D-glucose; dTDP-4-acetamido-4,6-dideoxy-D-glucose; UDP-N-acetyl-D-mannosaminouronate; dTDP-D-fucose; dTDP-4-oxo-6-deoxy-D-glucose; dTDP-3-oxo-6-deoxy-D-glucose; dTDP-3-amino-3,6-dideoxy-D-glucose; UDP-N-acetyl-D-galactosaminuronic acid; CDP-4-dehydro-3,6-dideoxy-D-glucose epimer; CDP-ascarylose; UDP-2,3-diacetamido-2,3-dideoxy-alpha-D-glucuronate; UDP-2,3-diacetamido-2,3-dideoxy-alpha-D-mannuronate; UDP-2-acetamido-2,6-dideoxy-beta-L-arabino-hexos-4-ulose; dTDP-3-amino-3,6-dideoxy-alpha-D-galactopyranose; dTDP-3-dehydro-6-deoxy-alpha-D-galactopyranose; UDP-4-amino-4,6-dideoxy-N-acetyl-beta-L-altrosamine; UDP-2,4-bis(acetamido)-2,4,6-trideoxy-beta-L-altropyranose; 2,4-Bis(acetamido)-2,4,6-trideoxy-beta-L-altropyranose; Pseudaminic acid; CMP-pseudaminic acid; dTDP-3-acetamido-3,6-dideoxy-alpha-D-galactopyranose; UDP-2-acetamido-3-amino-2,3-dideoxy-alpha-D-glucuronate; UDP-2-acetamido-2-deoxy-alpha-D-ribo-hex-3-uluronate; dTDP-4-acetamido-4,6-dideoxy-alpha-D-galactose; GDP-4-dehydro-3,6-dideoxy-alpha-D-mannose; GDP-beta-L-colitose; GDP-4-amino-4,6-dideoxy-alpha-D-mannose; GDP-4-acetamido-4,6-dideoxy-alpha-D-mannose; dTDP-alpha-D-fucofuranose; UDP-2-acetamido-2,6-dideoxy-beta-L-talose; UDP-2-acetamido-2,6-dideoxy-beta-L-lyxo-4-hexulose; UDP-N-acetyl-beta-L-fucosamine; UDP-2-acetamido-2-deoxy-alpha-D-galacturonamide; UDP-2,3-dideoxy-2-acetamido-3-acetamidino-alpha-D-mannuronic acid; UDP-2-acetamido-4-(D-alanylamino)-2,4,6-trideoxy-alpha-D-glucopyranose; UDP-2-acetamido-4-(D-alanylamino)-2,4,6-trideoxy-alpha-D-mannopyranose; 2-Acetamido-4-(D-alanylamino)-2,4,6-trideoxy-D-mannopyranose; 5-N-Acetyl-7-N-(D-alanyl)-legionaminic acid; CMP-5-N-acetyl-7-N-(D-alanyl)-legionaminic acid; UDP-2,4-diacetamido-2,4,6-trideoxy-beta-L-idose; UDP-2,4-diacetamido-2,4,6-trideoxy-beta-L-gulose; 2,4-Diacetamido-2,4,6-trideoxy-beta-L-gulose; 5,7-Diacetamido-3,5,7,9-tetradeoxy-L-glycero-D-galacto-non-2-ulosonic acid; CMP-5,7-diacetamido-3,5,7,9-tetradeoxy-L-glycero-D-galacto-non-2-ulosonic acid; dTDP-3-acetamido-3,6-dideoxy-alpha-D-glucose; UDP-2-acetamido-2,6-dideoxy-beta-L-mannose; UDP-2-acetamido-2,6-dideoxy-beta-L-glucose; UDP-2-acetamido-2,6-dideoxy-alpha-D-galactose; UDP-2-acetamido-2,6-dideoxy-alpha-D-glucose; UDP-2,6-dideoxy-2-acetamidino-beta-L-galactose; UDP-4-amino-4,6-dideoxy-N-acetyl-beta-L-idosamine; GDP-N-formyl-alpha-D-perosamine; UDP-2-acetamido-4-amino-2,4,6-trideoxy-D-galactose; UDP-2-acetamido-2-deoxy-L-altruronic acid

The pathway described above: O-Antigen nucleotide sugar biosynthesis - Propionibacterium freudenreichii subsp. shermanii CIRM-BIA1
KEGG pathway pfr00541
Class: Metabolism > Glycan biosynthesis and metabolism

The O-antigen is a repetitive glycan polymer with a repeat unit of two to six sugar residues, and comprises the outermost and immunogenic domain of the lipopolysaccharide (map00540). Most of the sugar residues are derived from nucleotide sugars and the genes for their biosynthesis seem to be well conserved among Gram-negative bacterial species. They include UDP-sugars synthesized from Glc-1P via UDP-Glc or from GlcNAc-1P via UDP-GlcNAc, GDP-sugars synthesized from Fru-6P via GDP-Man, and dTDP-sugars and CDP-sugars synthesized from Glc-1P via dTDP-Glc and CDP-Glc, respectively. CMP-sugars are also synthesized from UDP-GlcNAc. The O-antigen nucleotide sugar biosynthesis genes often form gene clusters with glycosyltransferase genes and other processing genes such as for translocation and polymerization.

[Modules complete in this genome]
- dTDP-L-Rha biosynthesis, Glc-1P => dTDP-L-Rha (M00793)

[Related pathways]
- Amino sugar and nucleotide sugar metabolism
